EMBL GEMs Criblamydia sequanensis CRIB 18: genome-scale metabolic model of Criblamydia sequanensis CRIB 18
Built automatically with CarveMe from the RefSeq genome (Machado et al. 2018, PMID 30192979).

The model has 1139 reactions, 874 metabolites and 434 genes. Metabolites by compartment: cytosol 652, extracellular space 121, periplasm 101.
The model file names no subsystems; reactions are grouped by the subsystem or pathway that their identifiers have in BiGG, VMH, KEGG or MetaCyc, so a group may be only a fragment of its pathway.

Subsystems (reactions, genes):
- Exchange and demand reactions: 121, 0
- Glycerophospholipid metabolism: 109, 13
- Cell Envelope Biosynthesis: 103, 36
- Cofactor and Prosthetic Group Biosynthesis: 74, 62
- Transport, Inner Membrane: 70, 15
- Nucleotide Salvage Pathway: 64, 32
- Transport: 57, 40
- Membrane Lipid Metabolism: 52, 14
- Alternate Carbon Metabolism: 49, 31
- Lipopolysaccharide Biosynthesis / Recycling: 39, 20
- Transport, extracellular: 33, 17
- Transport, Outer Membrane Porin: 23, 1
- Arginine and proline metabolism: 22, 15
- Inorganic Ion Transport and Metabolism: 22, 17
- Glycolysis / Gluconeogenesis: 21, 25
- Reactions with no subsystem: 19, 9
- Methionine Metabolism: 15, 6
- Tyrosine, Tryptophan, and Phenylalanine Metabolism: 13, 10
- Valine, leucine, and isoleucine metabolism: 12, 5
- Transport, Outer Membrane: 10, 1
- Oxidative Phosphorylation: 10, 11
- Pentose phosphate pathway: 10, 9
- Pyruvate metabolism: 9, 7
- Citric Acid Cycle: 9, 12
- Threonine and Lysine Metabolism: 9, 6
- Glycine and Serine Metabolism: 9, 9
- Folate Metabolism: 8, 6
- 4 hydroxyphenylacetate catabolism: 7, 2
- Cysteine Metabolism: 7, 6
- Lysine metabolism: 6, 4
- Purine and Pyrimidine Biosynthesis: 6, 7
- Anaplerotic Reactions: 6, 4
- Aromatic Compounds Degradation, B Ketoadipate pathway: 5, 1
- Nitrogen metabolism: 5, 4
- Histidine metabolism: 5, 5
- Alanine and Aspartate Metabolism: 4, 6
- Fatty Acid Metabolism: 4, 1
- Amino acids and related molecules: 4, 3
- NAD Metabolism: 4, 3
- TCA cycle: 3, 4
- Amino Acid Metabolism: 3, 2
- Methylglyoxal Metabolism: 3, 5
- Purine metabolism: 3, 1
- Glycine, serine, alanine, and threonine metabolism: 3, 3
- Murein Biosynthesis: 3, 2
- Nucleotides and nucleic acids: 2, 0
- Lipids: 2, 1
- Fatty Acid Degradation: 2, 1
- Nucleotide Metabolism: 2, 2
- Nucleotides: 2, 1
- Murein Recycling: 2, 1
- Folate biosynthesis: 2, 2
- Polyprenyl Metabolism: 2, 1
- Energy Metabolism: 2, 3
- Carbohydrates and related molecules: 2, 1
- Central Metabolism: 2, 2
- Glutamate metabolism: 2, 2
- Sugar Metabolism: 2, 1
- Biomass and maintenance functions: 2, 3
- Ubiquinone and other terpenoid-quinone biosynthesis: 1, 1
- Carbohydrate Metabolism: 1, 1
- Alternate Carbon, Butanediol Metabolism: 1, 0
- Glycerolipid metabolism: 1, 2
- Redox Metabolism: 1, 1
- Starch metabolism: 1, 1
- Sulfur metabolism: 1, 0
- Alternate Carbon and Nitrogen source, Amines and Polyamines Metabolism: 1, 1
- Other Amino Acid Metabolism: 1, 1
- Pyrimidine catabolism: 1, 1
- Fatty acid activation: 1, 1
- Methane metabolism: 1, 1
- Galactose metabolism: 1, 0
- Glycine, serine and threonine metabolism: 1, 2
- One carbon pool by folate: 1, 1
- Glyoxylate and dicarboxylate metabolism: 1, 0
- Glycogen Metabolism: 1, 1
- Calvin cycle/Pentose phosphate pathway: 1, 0
- Glutathione metabolism: 1, 1
- Butanoate metabolism: 1, 1
- Citrate cycle (TCA cycle): 1, 1
- Channel-type facilitator: 1, 4
- Starch and sucrose metabolism: 1, 1
- Inositol phosphate metabolism: 1, 0
- Nicotinate and nicotinamide metabolism: 1, 1
- Other: 1, 0
- Nitrite metabolism: 1, 1
- Photorespiration/Glyoxylate Degredation: 1, 2
- Vitamins and Cofactor Biosynthesis: 1, 1
- Pentose and glucuronate interconversions: 1, 0
- Fructose and mannose metabolism: 1, 1
- Secondary transporters: 1, 0
- Oxidoreduction of electron transfer metabolites: 1, 1
- Phosphate and sulfur: 1, 1
- Cofactor and Prosthetic Group Metabolism: 1, 2
- Tryptophan metabolism: 1, 2
- Aminosugar metabolism: 1, 1
- UREA CYCLE: 1, 0

Biomass reaction Biomass reaction: 0.000215957 10-Formyltetrahydrofolate + 0.497466 L-Alanine + 0.000215957 S-Adenosyl-L-methionine + 0.286451 L-Arginine + 0.233442 L-Asparagine + 0.233442 L-Aspartate + 52.4155 ATP + 0.00504062 Calcium + 0.00504062 Chloride + 0.000557809 Coenzyme A + 9.68419e-05 Co2+ + 0.129292 CTP + 0.000686609 Cu2+ + 0.0886878 L-Cysteine + 0.0253397 DATP + 0.0261638 DCTP + 0.0261638 DGTP + 0.0253397 DTTP + 0.000215957 Flavin adenine dinucleotide oxidized + 0.00650293 Fe2+ + 0.00756142 Fe3+ + 0.254849 L-Glutamine + 0.254849 L-Glutamate + 0.59329 Glycine + 0.208303 GTP + 47.0666 H2O + 0.0917461 L-Histidine + 0.281354 L-Isoleucine + 0.189029 Potassium + 0.436303 L-Leucine + 0.332324 L-Lysine + 0.148832 L-Methionine + 0.00840103 Magnesium + 0.000215957 5,10-Methylenetetrahydrofolate + 0.000669178 Mn2+ + 9.68419e-05 Menaquinol 8 + 0.00177318 Nicotinamide adenine dinucleotide + 0.000432883 Nicotinamide adenine dinucleotide phosphate + 0.179414 L-Phenylalanine + 0.214074 L-Proline + 0.000215957 Pyridoxal 5'-phosphate + 0.000215957 Riboflavin + 0.208977 L-Serine + 0.004201 Sulfate + 0.000215957 5,6,7,8-Tetrahydrofolate + 0.000215957 Thiamine diphosphate + 0.245675 L-Threonine + 0.0550478 L-Tryptophan + 0.133541 L-Tyrosine + 0.0968419 Undecaprenyl-diphospho-N-acetylmuramoyl-(N-acetylglucosamine)-L-ala-D-glu-meso-2,6-diaminopimeloyl-D-ala-D-ala + 0.139553 UTP + 0.409798 L-Valine + 0.000330231 Zinc => 52.2462 ADP + 52.2462 H+ + 52.242 Phosphate + 0.749462 Diphosphate